Type V secretion system in Archangium gephyra DSM 2261

Genome GCF_001027285.1 (Myxococcota); 2 of 4 orthologous groups present.

- FhaC, Two-partner (type Vb) secretion system  protein, HlyB/FhaC/ShlB/HecB family (COG2831): AA314_RS40420 (WP_245682737.1, 1043 aa)
- TamB, Autotransporter translocation and assembly protein TamB (COG2911): AA314_RS40425 (WP_047859881.1, 1308 aa), AA314_RS44395 (WP_047860490.1, 1569 aa)
Not found in this genome: Hia (COG5295), EstA (COG5571)
